Glutathione biosynthesis in Acaromyces ingoldii

Class: Sulfur metabolism. Proteins placed by automatic annotation (unreviewed entries).

Sub-pathway: glutathione from L-cysteine and L-glutamate
Step 1 of 2: glutamate--cysteine ligase (EC 6.3.2.2). Genes: FA10DRAFT_275202 (A0A316YR31)
  L-cysteine + L-glutamate + ATP = gamma-L-glutamyl-L-cysteine + ADP + phosphate + H(+) [RHEA:13285]
Step 2 of 2: glutathione synthase (EC 6.3.2.3). Genes: FA10DRAFT_268191 (A0A316YJF7)
  gamma-L-glutamyl-L-cysteine + glycine + ATP = glutathione + ADP + phosphate + H(+) [RHEA:13557]
